A KEGG organism pathway
Organism: Mycobacterium lacus (Prokaryotes > Bacteria > Actinomycetota > Mycobacterium)
Projected from a reference pathway through KEGG orthologs, so not all of it need apply to this organism.
Only part of this genome's gene assignments is listed here.

Genes
  ligA (MLAC_29450): DNA ligase [K01972; EC 6.5.1.2]
  MLAC_42200: replicative DNA helicase [K02314; EC 5.6.2.3]
  dnaG (MLAC_24090): DNA primase [K02316; EC 2.7.7.101]
  polA (MLAC_15000): DNA polymerase I [K02335; EC 2.7.7.7]
  dnaE1 (MLAC_14270): DNA polymerase III subunit alpha [K02337; EC 2.7.7.7]
  dnaN (MLAC_42730): DNA polymerase III subunit beta [K02338; EC 2.7.7.7]
  MLAC_24930: hypothetical protein [K02340; EC 2.7.7.7]
  MLAC_46590: DNA polymerase [K02341; EC 2.7.7.7]
  MLAC_21980: hypothetical protein [K02342; EC 2.7.7.7]
  dnaQ (MLAC_45640): DNA polymerase III subunit epsilon [K02342; EC 2.7.7.7]
  dnaX (MLAC_45530): DNA polymerase III subunit gamma/tau [K02343; EC 2.7.7.7]
  rnhB (MLAC_28310): ribonuclease HII [K03470; EC 3.1.26.4]
  MLAC_22420: hypothetical protein [K22316; EC 3.1.26.4, 3.1.3.73]

This pathway is DNA replication - Mycobacterium lacus.
KEGG pathway mlj03030
Class: Genetic Information Processing > Replication and repair
